Sphingolipid metabolism - Thermoleptolyngbya oregonensis
KEGG pathway tog00600
Organism: Thermoleptolyngbya oregonensis (Prokaryotes > Bacteria > Cyanobacteriota > Thermoleptolyngbya)
Projected from a reference pathway through KEGG orthologs, so not all of it need apply to this organism.
Class: Metabolism > Lipid metabolism

[Reactions]
3-Dehydrosphinganine => Sphinganine. Sphinganine + NADP+ <=> 3-Dehydrosphinganine + NADPH + H+ (R02978, EC 1.1.1.102). Catalysed by 3-dehydrosphinganine reductase: HNI00_16385.
Glucosylceramide => N-Acylsphingosine. Glucosylceramide + H2O <=> D-Glucose + N-Acylsphingosine (R01498, EC 3.2.1.45). Catalysed by non-lysosomal glucosylceramidase: HNI00_08100.
D-Glucosylsphingosine => Sphingosine. D-Glucosylsphingosine + H2O <=> D-Glucose + Sphingosine (R13178, EC 3.2.1.45). Catalysed by non-lysosomal glucosylceramidase: HNI00_08100.
